Tetrahydrofolate interconversion in Haloarcula pellucida

Class: One-carbon metabolism. Proteins placed by automatic annotation (unreviewed entries).

Member: glycine hydroxymethyltransferase (EC 2.1.2.1). Genes: glyA (GCM10009030_11210, A0A830GIY4), glyA (GCM10009030_21190, A0A830GM24)
  (6R)-5,10-methylene-5,6,7,8-tetrahydrofolate + glycine + H2O = (6S)-5,6,7,8-tetrahydrofolate + L-serine [RHEA:15481]
Member: formate--tetrahydrofolate ligase (EC 6.3.4.3). Genes: fhs (GCM10009030_21010, A0A830GLS0)
  (6S)-5,6,7,8-tetrahydrofolate + formate + ATP = (6R)-10-formyltetrahydrofolate + ADP + phosphate [RHEA:20221]
Member: methylenetetrahydrofolate dehydrogenase (NADP(+)) (EC 1.5.1.5); methenyltetrahydrofolate cyclohydrolase (EC 3.5.4.9). Genes: folD (GCM10009030_11190, A0A830GJ79), folD (GCM10009030_20870, A0A830GK95), folD (GCM10009030_20900, A0A830GM56)
  (6R)-5,10-methylene-5,6,7,8-tetrahydrofolate + NADP(+) = (6R)-5,10-methenyltetrahydrofolate + NADPH [RHEA:22812]
  (6R)-5,10-methenyltetrahydrofolate + H2O = (6R)-10-formyltetrahydrofolate + H(+) [RHEA:23700]
Other members. Genes: GCM10009030_21180 (A0A830GPD8)
